Organism: Rickettsia amblyommatis str. Ac/Pa. Proteins placed by automatic annotation (unreviewed entries).

Member: glycerol-3-phosphate dehydrogenase [NAD(P)(+)] (EC 1.1.1.94); glycerol-3-phosphate dehydrogenase (NAD(+)) (EC 1.1.1.8). Genes: gpsA (APHACPA_1136, A0A0F3N310)
  sn-glycerol 3-phosphate + NAD(+) = dihydroxyacetone phosphate + NADH + H(+) [RHEA:11092]
  sn-glycerol 3-phosphate + NADP(+) = dihydroxyacetone phosphate + NADPH + H(+) [RHEA:11096]

Pathway: glycerophospholipid metabolism (membrane lipid metabolism) in Rickettsia amblyommatis str. Ac/Pa.
